Organism: Utricularia gibba
Source: MapMan bin assignment (PLAZA 5.0)

Methylase (1):
unitig_749.g14226

Methylase (1):
unitig_748.g8732

MapMan bin: Chromatin organisation > post-translational histone modification > histone arginine methylation
Identifier: 12.3.4
Parent bin: Chromatin organisation > post-translational histone modification
Child terms with annotated genes: Chromatin organisation > post-translational histone modification > histone arginine methylation > histone methylase (PRMT1) (1); Chromatin organisation > post-translational histone modification > histone arginine methylation > histone methylase (PRMT4) (1)
